Organism: Rattus norvegicus

Inferred computationally, by protein orthology, from the curated human pathway; names of forms and residue numbers follow that pathway's proteins.

Steps in order:

1. RHOBTB3 binds ATP
Reaction: ATP [cytosol] + Rhobtb3 [trans-Golgi network membrane] → RHOBTB3:ATP [trans-Golgi network membrane]
Where:
  RHOBTB3:ATP = complex of ATP, Rhobtb3
Evidence (PubMed): 19490898
Next: step 3, step 2

2. RHOBTB3 binds interacting proteins at trans-Golgi network
Reaction: RHOBTB3:ATP [trans-Golgi network membrane] + RHOBTB3 interacting proteins [cytosol] → RHOBTB3:ATP:RHOBTB3 interacting proteins [trans-Golgi network membrane]
Where:
  RHOBTB3 interacting proteins = any of CUL3, RAB9A, RAB9B, CCNE1, LRRC41, HGS, HTR7, VHL
  RHOBTB3:ATP:RHOBTB3 interacting proteins = complex of RHOBTB3 interacting proteins, RHOBTB3:ATP
Evidence (PubMed): 19019082, 22709582, 19490898, 26215701, 22245496, 24145166

3. RHOBTB3 hydrolyzes ATP
Reaction: RHOBTB3:ATP [trans-Golgi network membrane] + H2O [cytosol] → RHOBTB3:ADP [trans-Golgi network membrane] + Pi [cytosol]
Catalyst: RHOBTB3:ATP [trans-Golgi network membrane], ATP hydrolysis activity (active unit: Rhobtb3) (EC 3.6.1.3)
Where:
  RHOBTB3:ADP = complex of Rhobtb3, ADP
Evidence (PubMed): 19490898

Participating genes (9): Ccne1, Cul3, Hgs, Htr7, Lrrc41, Rab9a, Rab9b, Rhobtb3, Vhl

Name of the pathway: RHOBTB3 ATPase cycle
Reactome R-RNO-9706019

Parent pathway: Signaling by Rho GTPases, Miro GTPases and RHOBTB3

Evidence (PubMed): 18298893, 19490898, 17035353, 27314390